Oxidoreductases: acting on other nitrogenous compounds as donors (EC 1.7) in the metabolic network seed_Opt243277_1 of Vibrio cholerae serotype O1 (strain ATCC 39315 / El Tor Inaba N16961)

- Ferrocytochrome-c:oxygen oxidoreductase (rxn00058): 4 Cytochrome c3 + 2 H2O <=> 4 Cytochrome c2 + O2 [cytoplasm]. Genes: peg.1423 and peg.1424 and peg.1425 and peg.1426. EC 1.7.2.1
- inosine-5'-phosphate:NADP+ oxidoreductase (aminating) (rxn00837): GMP + NADPH + 2 H(+) => IMP + NADP(+) + NH4(+) [cytoplasm]. Genes: peg.2938. EC 1.7.1.7
